Organism: Pisum sativum
Source: MapMan bin assignment (PLAZA 5.0)

Genes assigned to this bin (4):
Psat5g210840, Psat5g210920, Psat5g212400, Psat6g174640

MapMan bin: Vesicle trafficking > endocytic trafficking > Retromer-mediated protein recycling > BLOC-1 regulatory complex > component BLOS2
Identifier: 22.4.2.4.2
Parent bin: Vesicle trafficking > endocytic trafficking > Retromer-mediated protein recycling > BLOC-1 regulatory complex
